Pathway: Streptomycin biosynthesis - Mycolicibacterium farcinogenes
KEGG pathway mfg00521
Organism: Mycolicibacterium farcinogenes (Prokaryotes > Bacteria > Actinomycetota > Mycolicibacterium)
Derived from the reference map by orthology, which does not show that the pathway is active here.
Class: Metabolism > Biosynthesis of other secondary metabolites

Streptomycin is an aminocyclitol-aminoglycoside antibiotic produced by Streptomyces griseus. Streptomycin consists of aminocyclitol (streptidine), 6-deoxyhexose (streptose), and N-methyl-L-glucosamine moieties, which are formed by independent biosynthetic pathways. All of the moieties are derived from D-glucose. The streptidine moiety is synthesized via myo-inositol, which is then oxidized at C-1 and transaminated to give scyllo-inosamine. After phosphorylation, the compound is transamidinated by arginine. The same procedure is repeated at the C-3 position. The streptose moiety is made from D-glucose via a dTDP-glucose pathway. The exact biosynthetic route for the N-methyl-L-glucosamine moiety is unknown, though the biosynthetic gene cluster have been proposed.

[dTDP-L-Rha biosynthesis, Glc-1P => dTDP-L-Rha (module M00793, complete in this genome)]
1. D-Glucose 1-phosphate => dTDP-glucose. dTTP + D-Glucose 1-phosphate <=> Diphosphate + dTDP-glucose (R02328, EC 2.7.7.24). Catalysed by glucose-1-phosphate thymidylyltransferase: rfbA (K6L26_01025).
2. dTDP-glucose => dTDP-4-oxo-6-deoxy-D-glucose. dTDP-glucose <=> dTDP-4-oxo-6-deoxy-D-glucose + H2O (R06513, EC 4.2.1.46). Catalysed by dTDP-glucose 4,6-dehydratase: K6L26_23545, rfbB (K6L26_25055).
3. dTDP-4-oxo-6-deoxy-D-glucose <=> dTDP-4-dehydro-beta-L-rhamnose (R06514, EC 5.1.3.13). Catalysed by dTDP-4-dehydrorhamnose 3,5-epimerase: K6L26_25060.
4. dTDP-4-dehydro-beta-L-rhamnose => dTDP-L-rhamnose. dTDP-L-rhamnose + NADP+ <=> dTDP-4-dehydro-beta-L-rhamnose + NADPH + H+ (R02777, EC 1.1.1.133). Catalysed by dTDP-4-dehydrorhamnose reductase: rfbD (K6L26_23225).

[Further reactions]
  D-Glucose 6-phosphate <=> 1D-myo-Inositol 3-phosphate (R07324, EC 5.5.1.4). Catalysed by myo-inositol-1-phosphate synthase: K6L26_01445.
  1D-myo-Inositol 3-phosphate => myo-Inositol. 1D-myo-Inositol 3-phosphate + H2O <=> myo-Inositol + Orthophosphate (R01187, EC 3.1.3.25). Catalysed by myo-inositol-1(or 4)-monophosphatase: K6L26_17390, K6L26_17865, K6L26_19240.
  D-Glucose => D-Glucose 6-phosphate. ATP + D-Glucose <=> ADP + D-Glucose 6-phosphate (R00299, EC 2.7.1.2). Catalysed by glucokinase: K6L26_25705.

[Compounds on the reference map, across all species]
D-Glucose; D-Glucose 6-phosphate; D-Glucose 1-phosphate; myo-Inositol; Streptomycin; dTDP-4-dehydro-beta-L-rhamnose; 2,4,6/3,5-Pentahydroxycyclohexanone; dTDP-glucose; Streptidine 6-phosphate; Streptomycin 6-phosphate; 1-Amino-1-deoxy-scyllo-inositol; Dihydrostreptomycin 6-phosphate; 1-Amino-1-deoxy-scyllo-inositol 4-phosphate; 1-Guanidino-1-deoxy-scyllo-inositol 4-phosphate; 1D-1-Guanidino-3-amino-1,3-dideoxy-scyllo-inositol; dTDP-L-rhamnose; dTDP-L-dihydrostreptose; 1D-myo-Inositol 3-phosphate; 1-Guanidino-1-deoxy-scyllo-inositol; 1D-1-Guanidino-1-deoxy-3-dehydro-scyllo-inositol; O-(1->4)-alpha-L-Dihydrostreptosyl-streptidine 6-phosphate; NDP-N-methyl-L-glucosamine; N1-Amidinostreptamine 6-phosphate; dTDP-4-oxo-6-deoxy-D-glucose

[Modules complete in this genome]
  dTDP-L-Rha biosynthesis, Glc-1P => dTDP-L-Rha (M00793)

[Related pathways]
  Polyketide sugar unit biosynthesis
